One subsystem of EMBL GEMs Acidipropionibacterium thoenii DSM 20276, a genome-scale metabolic model of Acidipropionibacterium thoenii DSM 20276: 3 reactions and 1 gene.
The model file names no subsystems; reactions are grouped by the subsystem or pathway that their identifiers have in BiGG, VMH, KEGG or MetaCyc, so a group may be only a fragment of its pathway.

reaction | equation | compartment | EC | gene rule | PMID
FMNH2 dependent monooxygenase | Reduced FMN + O2 + Taurine => Aminoacetaldehyde + FMN + H+ + H2O + Sulfite | cytosol | - | - | -
Aminoacetaldehyde oxidation | Aminoacetaldehyde + H2O + Nicotinamide adenine dinucleotide => Glycine + 2 H+ + Nicotinamide adenine dinucleotide - reduced | cytosol | - | WP_027587405.1 | -
Thiosulfate Reductase | 2 Reduced glutathione + Thiosulfate <=> Oxidized glutathione + Hydrogen sulfide + Sulfite | cytosol | 2.8.1.3 | - | -

Subsystem: Sulfur metabolism